# Sulfur relay system - Serratia odorifera
KEGG pathway sof04122
Organism: Serratia odorifera (Prokaryotes > Bacteria > Enterobacteria > Serratia)
Projected from a reference pathway through KEGG orthologs, so not all of it need apply to this organism.
Class: Genetic Information Processing > Folding, sorting and degradation

[Interactions and regulation (reference wiring, genes placed by orthology)]
  iscS activates tusA.
  tusA activates tusD.
  tusD activates tusC and tusE.
  tusE activates mnmA by binding.
  moaD binds moeB_2.
  moaD activates moaE.
  iscS activates moeB_2.
  tusB activates tusC.
  iscS activates thiI.
  thiI binds thiF.

[Genes]
  iscS (NCTC11214_03030): Cysteine desulfurase [K04487; EC 2.8.1.7]
  tusA (NCTC11214_01973): Sulfurtransferase TusA [K04085; EC 2.8.1.-]
  tusB (NCTC11214_01291): tRNA 2-thiouridine synthesizing protein B [K07237]
  tusC (NCTC11214_01292): tRNA 2-thiouridine synthesizing protein C [K07236]
  tusD (NCTC11214_01293): Sulfurtransferase TusD [K07235; EC 2.8.1.-]
  tusE (NCTC11214_05055): Sulfurtransferase TusE [K11179; EC 2.8.1.-]
  mnmA (NCTC11214_04862): tRNA-specific 2-thiouridylase mnmA [K00566; EC 2.8.1.13]
  moaE (NCTC11214_05579): Molybdopterin synthase catalytic subunit [K03635; EC 2.8.1.12]
  moaD (NCTC11214_05580): Sulfur carrier protein moaD [K03636]
  moeB_2 (NCTC11214_05385): Molybdopterin-synthase adenylyltransferase [K21029; EC 2.7.7.80]
  moaC_1 (NCTC11214_05581): Molybdenum cofactor biosynthesis protein C [K03637; EC 4.6.1.17]
  moaC_2 (NCTC11214_05582): Molybdenum cofactor biosynthesis protein C [K03637; EC 4.6.1.17]
  mog (NCTC11214_00843): Molybdopterin adenylyltransferase [K03831; EC 2.7.7.75]
  moaB (NCTC11214_05583): Molybdenum cofactor biosynthesis protein B [K03638; EC 2.7.7.75]
  thiI (NCTC11214_00422): tRNA sulfurtransferase [K03151; EC 2.8.1.4]
  thiF (NCTC11214_02089): Sulfur carrier protein ThiS adenylyltransferase [K03148; EC 2.7.7.73]
